Pathway: Autophagy - other - Bipolaris zeicola
KEGG pathway bze04136
Organism: Bipolaris zeicola (Eukaryotes > Fungi > Ascomycetes > Dothideomycetes)
Derived from the reference map by orthology, which does not show that the pathway is active here.
Class: Cellular Processes > Transport and catabolism

Interactions and regulation (reference wiring, genes placed by orthology)
* Key: -> activation, -| inhibition, => induced expression, =| repressed expression, --- binding, -+- dissociation, ..> indirect effect, -/- lost interaction, ... state change.
* COCCADRAFT_96756 [RAPTOR] --- COCCADRAFT_9478 [MTOR]
* COCCADRAFT_9478 [MTOR] --- COCCADRAFT_39517 [MLST8]
* the complex of COCCADRAFT_96756 [RAPTOR] + COCCADRAFT_9478 [MTOR] + COCCADRAFT_39517 [MLST8] -| the complex of COCCADRAFT_100877 [ULK2] + COCCADRAFT_22925 [ATG13] + COCCADRAFT_86329 [ATG11] + COCCADRAFT_7615 [ATG101] (phosphorylation)
* the complex of COCCADRAFT_96756 [RAPTOR] + COCCADRAFT_9478 [MTOR] + COCCADRAFT_39517 [MLST8] -> COCCADRAFT_35784 [IGBP1]
* COCCADRAFT_35784 [IGBP1] -> COCCADRAFT_4062 [PPP2C]
* COCCADRAFT_4062 [PPP2C] -| the complex of COCCADRAFT_100877 [ULK2] + COCCADRAFT_22925 [ATG13] + COCCADRAFT_86329 [ATG11] + COCCADRAFT_7615 [ATG101] (dephosphorylation)
* COCCADRAFT_100877 [ULK2] -> COCCADRAFT_22925 [ATG13]
* COCCADRAFT_22925 [ATG13] --- COCCADRAFT_7615 [ATG101]; COCCADRAFT_86329 [ATG11]
* COCCADRAFT_86329 [ATG11] --- COCCADRAFT_7615 [ATG101]
* COCCADRAFT_7314 [PIK3C3] -> 1-Phosphatidyl-D-myo-inositol (phosphorylation)
* COCCADRAFT_47592 [ATG10L] -> COCCADRAFT_87478 [ATG12]
* COCCADRAFT_87186 [ATG5] --- COCCADRAFT_87478 [ATG12]
* the complex of COCCADRAFT_87478 [ATG12] + COCCADRAFT_87186 [ATG5] -> COCCADRAFT_32428 [GABARAP] (indirect effect)
* the complex of COCCADRAFT_87478 [ATG12] + COCCADRAFT_87186 [ATG5] -> COCCADRAFT_83419 [ATG3]
* COCCADRAFT_83419 [ATG3] -> COCCADRAFT_32428 [GABARAP]
* COCCADRAFT_37 [ATG4] -> COCCADRAFT_32428 [GABARAP]
* COCCADRAFT_37 [ATG4] -| the complex of COCCADRAFT_32428 [GABARAP] + Phosphatidylethanolamine
* COCCADRAFT_10325 [ATG7] -> COCCADRAFT_87478 [ATG12]; COCCADRAFT_32428 [GABARAP]

Genes
* COCCADRAFT_96756: hypothetical protein [K07204]
* COCCADRAFT_9478: hypothetical protein [K07203; EC 2.7.11.1]
* COCCADRAFT_39517: hypothetical protein [K08266]
* COCCADRAFT_100877: hypothetical protein [K08269; EC 2.7.11.1]
* COCCADRAFT_22925: hypothetical protein [K08331]
* COCCADRAFT_7615: hypothetical protein [K19730]
* COCCADRAFT_86329: hypothetical protein [K08330]
* COCCADRAFT_35784: hypothetical protein [K17606]
* COCCADRAFT_4062: hypothetical protein [K04382; EC 3.1.3.16]
* COCCADRAFT_100215: hypothetical protein [K17907]
* COCCADRAFT_101495: hypothetical protein [K17906]
* COCCADRAFT_104903: hypothetical protein [K17908]
* COCCADRAFT_8691: hypothetical protein [K08334]
* COCCADRAFT_7314: hypothetical protein [K00914; EC 2.7.1.137]
* COCCADRAFT_109921: hypothetical protein [K08333; EC 2.7.11.1]
* COCCADRAFT_87478: hypothetical protein [K08336]
* COCCADRAFT_87186: hypothetical protein [K08339]
* COCCADRAFT_10325: hypothetical protein [K08337]
* COCCADRAFT_47592: hypothetical protein [K17888]
* COCCADRAFT_83419: hypothetical protein [K08343]
* COCCADRAFT_32428: hypothetical protein [K08341]
* COCCADRAFT_37: hypothetical protein [K08342; EC 3.4.22.-]
